A KEGG organism pathway
Organism: Burkholderia mallei NCTC 10247 (Prokaryotes > Bacteria > Betaproteobacteria > Burkholderia)
The steps and any description are KEGG's general ones. This genome's genes are matched to them by orthology.

## Reaction sequence 1 (genes listed for only part of it)
1. D-Glyceraldehyde 3-phosphate + Pyruvate <=> 1-Deoxy-D-xylulose 5-phosphate. Pyruvate + D-Glyceraldehyde 3-phosphate <=> 1-Deoxy-D-xylulose 5-phosphate + CO2 (R05636, EC 2.2.1.7). Catalysed by 1-deoxy-D-xylulose-5-phosphate synthase: dxs (BM44_3367).
2. 1-Deoxy-D-xylulose 5-phosphate => 2-C-Methyl-D-erythritol 4-phosphate. 2-C-Methyl-D-erythritol 4-phosphate + NADP+ <=> 1-Deoxy-D-xylulose 5-phosphate + NADPH + H+ (R05688, EC 1.1.1.267). Catalysed by 1-deoxy-D-xylulose-5-phosphate reductoisomerase: dxr (BM44_1804).
3. 2-C-Methyl-D-erythritol 4-phosphate => 4-(Cytidine 5'-diphospho)-2-C-methyl-D-erythritol. 2-C-Methyl-D-erythritol 4-phosphate + CTP <=> 4-(Cytidine 5'-diphospho)-2-C-methyl-D-erythritol + Diphosphate (R05633, EC 2.7.7.60). Catalysed by 2-C-methyl-D-erythritol 4-phosphate cytidylyltransferase: ispD (BM44_1858).
4. 4-(Cytidine 5'-diphospho)-2-C-methyl-D-erythritol => 2-Phospho-4-(cytidine 5'-diphospho)-2-C-methyl-D-erythritol. 4-(Cytidine 5'-diphospho)-2-C-methyl-D-erythritol + ATP <=> 2-Phospho-4-(cytidine 5'-diphospho)-2-C-methyl-D-erythritol + ADP (R05634, EC 2.7.1.148). Catalysed by 4-diphosphocytidyl-2-C-methyl-D-erythritol kinase: ispE (BM44_414).
5. 2-Phospho-4-(cytidine 5'-diphospho)-2-C-methyl-D-erythritol => 2-C-Methyl-D-erythritol 2,4-cyclodiphosphate. 2-Phospho-4-(cytidine 5'-diphospho)-2-C-methyl-D-erythritol <=> 2-C-Methyl-D-erythritol 2,4-cyclodiphosphate + CMP (R05637, EC 4.6.1.12). Catalysed by 2-C-methyl-D-erythritol 2,4-cyclodiphosphate synthase: ispF (BM44_1859).
6. 2-C-Methyl-D-erythritol 2,4-cyclodiphosphate => 1-Hydroxy-2-methyl-2-butenyl 4-diphosphate. 2-C-Methyl-D-erythritol 2,4-cyclodiphosphate + 2 Reduced ferredoxin <=> 1-Hydroxy-2-methyl-2-butenyl 4-diphosphate + H2O + 2 Oxidized ferredoxin (R08689, EC 1.17.7.1). Catalysed by (E)-4-hydroxy-3-methylbut-2-enyl-diphosphate synthase: ispG (BM44_1990). Alternatively: 1-Hydroxy-2-methyl-2-butenyl 4-diphosphate + H2O + Oxidized flavodoxin <=> 2-C-Methyl-D-erythritol 2,4-cyclodiphosphate + Reduced flavodoxin (R10859, EC 1.17.7.3). Catalysed by (E)-4-hydroxy-3-methylbut-2-enyl-diphosphate synthase: ispG.
7. 1-Hydroxy-2-methyl-2-butenyl 4-diphosphate => Isopentenyl diphosphate. 1-Hydroxy-2-methyl-2-butenyl 4-diphosphate + 2 Reduced ferredoxin + 2 H+ <=> Isopentenyl diphosphate + 2 Oxidized ferredoxin + H2O (R05884, EC 1.17.7.4). Catalysed by 4-hydroxy-3-methylbut-2-en-1-yl diphosphate reductase: ispH (BM44_1130), ispH (BM44_3791).
8. Isopentenyl diphosphate <=> Dimethylallyl diphosphate. Reaction R01123. No gene is listed for this step.

## Reaction sequence 2 (genes listed for only part of it)
1. Dimethylallyl diphosphate + Isopentenyl diphosphate => Geranyl diphosphate. Dimethylallyl diphosphate + Isopentenyl diphosphate <=> Diphosphate + Geranyl diphosphate (R01658, EC 2.5.1.1). Catalysed by farnesyl diphosphate synthase: BM44_3368.
2. Geranyl diphosphate + Isopentenyl diphosphate => trans,trans-Farnesyl diphosphate. Geranyl diphosphate + Isopentenyl diphosphate <=> Diphosphate + trans,trans-Farnesyl diphosphate (R02003, EC 2.5.1.10). Catalysed by farnesyl diphosphate synthase: BM44_3368.
3. trans,trans-Farnesyl diphosphate + Isopentenyl diphosphate => Geranylgeranyl diphosphate. Reaction R02061. No gene is listed for this step.

## Further reactions
* Acetyl-CoA <=> Acetoacetyl-CoA. 2 Acetyl-CoA <=> CoA + Acetoacetyl-CoA (R00238, EC 2.3.1.16, 2.3.1.9). Catalysed by acetyl-CoA C-acetyltransferase: BM44_2012, BM44_2017, BM44_601, BM44_977, BM44_1906.
* trans-Anhydromevalonate 5-phosphate => Isopentenyl phosphate. trans-Anhydromevalonate 5-phosphate <=> Isopentenyl phosphate + CO2 (R12895, EC 4.1.1.126). Catalysed by flavin prenyltransferase: BM44_4044.
* 1-Hydroxy-2-methyl-2-butenyl 4-diphosphate => Dimethylallyl diphosphate. Dimethylallyl diphosphate + 2 Oxidized ferredoxin + H2O <=> 1-Hydroxy-2-methyl-2-butenyl 4-diphosphate + 2 Reduced ferredoxin + 2 H+ (R08210, EC 1.17.7.4). Catalysed by 4-hydroxy-3-methylbut-2-en-1-yl diphosphate reductase: ispH.
* trans,trans-Farnesyl diphosphate => di-trans,poly-cis-Undecaprenyl diphosphate. trans,trans-Farnesyl diphosphate + 8 Isopentenyl diphosphate <=> di-trans,poly-cis-Undecaprenyl diphosphate + 8 Diphosphate (R06447, EC 2.5.1.31). Catalysed by undecaprenyl diphosphate synthase: uppS (BM44_1802).
* trans,trans-Farnesyl diphosphate => all-trans-Octaprenyl diphosphate. trans,trans-Farnesyl diphosphate + 5 Isopentenyl diphosphate <=> all-trans-Octaprenyl diphosphate + 5 Diphosphate (R09248, EC 2.5.1.90). Catalysed by octaprenyl-diphosphate synthase: BM44_111.
* S-Farnesyl protein => Protein C-terminal S-farnesyl-L-cysteine. S-Farnesyl protein + H2O <=> Protein C-terminal S-farnesyl-L-cysteine + Peptide (R09845, EC 3.4.24.84). Catalysed by STE24 endopeptidase: BM44_2754.

Name of this pathway: Terpenoid backbone biosynthesis - Burkholderia mallei NCTC 10247
KEGG pathway bmaz00900
Class: Metabolism > Metabolism of terpenoids and polyketides

Terpenoids, also known as isoprenoids, are a large class of natural products consisting of isoprene (C5) units. There are two biosynthetic pathways, the mevalonate pathway and the non-mevalonate pathway or the MEP/DOXP pathway, for the terpenoid building blocks: isopentenyl diphosphate (IPP) and dimethylallyl diphosphate (DMAPP). The action of prenyltransferases then generates higher-order building blocks: geranyl diphosphate (GPP), farsenyl diphosphate (FPP), and geranylgeranyl diphosphate (GGPP), which are the precursors of monoterpenoids (C10), sesquiterpenoids (C15), and diterpenoids (C20), respectively. Condensation of these building blocks gives rise to the precursors of sterols (C30) and carotenoids (C40). The MEP/DOXP pathway is absent in higher animals and fungi, but in green plants the MEP/DOXP and mevalonate pathways co-exist in separate cellular compartments. The MEP/DOXP pathway, operating in the plastids, is responsible for the formation of essential oil monoterpenes and linalyl acetate, some sesquiterpenes, diterpenes, and carotenoids and phytol. The mevalonate pathway, operating in the cytosol, gives rise to triterpenes, sterols, and most sesquiterpenes.
